Organism: Lampropedia puyangensis. Proteins placed by automatic annotation (unreviewed entries).

Sub-pathway: phosphatidylglycerol from CDP-diacylglycerol
Step 2 of 2: phosphatidylglycerophosphatase (EC 3.1.3.27). Genes: E9531_06470 (A0A4S8F8Z8)
  a 1,2-diacyl-sn-glycero-3-phospho-(1'-sn-glycero-3'-phosphate) + H2O = a 1,2-diacyl-sn-glycero-3-phospho-(1'-sn-glycerol) + phosphate [RHEA:33751]

Pathway: phosphatidylglycerol biosynthesis (phospholipid metabolism) in Lampropedia puyangensis.
